Cofactor and Prosthetic Group Biosynthesis in Pseudomonas chlororaphis
Subsystem of Pseudomonas chlororaphis (jmcamza/biotech-strains-gems), a genome-scale metabolic model of Pseudomonas chlororaphis. It holds 137 reactions and 152 genes.
The model file names no subsystems; reactions are grouped by the subsystem or pathway that their identifiers have in BiGG, VMH, KEGG or MetaCyc, so a group may be only a fragment of its pathway.

1. 4-aminobenzoate synthase (ADCL), EC 4.1.3.38
   4-amino-4-deoxychorismate => 4-Aminobenzoate + H+ + Pyruvate  (cytosol)
   Genes: WP_009047838.1 or WP_038631123.1

2. 1-deoxy-D-xylulose 5-phosphate synthase (DXPS), EC 2.2.1.7
   Glyceraldehyde 3-phosphate + H+ + Pyruvate => CO2 + 1-deoxy-D-xylulose 5-phosphate  (cytosol)
   Genes: WP_038632347.1 or WP_038635539.1

3. 1-deoxy-D-xylulose reductoisomerase (DXPRIi), EC 1.1.1.267
   1-deoxy-D-xylulose 5-phosphate + H+ + Nicotinamide adenine dinucleotide phosphate - reduced => 2-C-methyl-D-erythritol 4-phosphate + Nicotinamide adenine dinucleotide phosphate  (cytosol)
   Genes: WP_038630715.1 or WP_038632349.1

4. 2-C-methyl-D-erythritol 4-phosphate cytidylyltransferase (MEPCT), EC 2.7.7.60
   2-C-methyl-D-erythritol 4-phosphate + CTP + H+ => 4-(cytidine 5'-diphospho)-2-C-methyl-D-erythritol + Diphosphate  (cytosol)
   Genes: WP_016705315.1

5. 4-(cytidine 5'-diphospho)-2-C-methyl-D-erythritol kinase (CDPMEK), EC 2.7.1.148
   4-(cytidine 5'-diphospho)-2-C-methyl-D-erythritol + ATP => 2-phospho-4-(cytidine 5'-diphospho)-2-C-methyl-D-erythritol + ADP + H+  (cytosol)
   Genes: WP_009050791.1

6. 2-C-methyl-D-erythritol 2,4-cyclodiphosphate synthase (MECDPS), EC 4.6.1.12
   2-phospho-4-(cytidine 5'-diphospho)-2-C-methyl-D-erythritol => 2-C-methyl-D-erythritol 2,4-cyclodiphosphate + CMP  (cytosol)
   Genes: WP_007924033.1

7. 2C-methyl-D-erythritol 2,4 cyclodiphosphate dehydratase (MECDPDH2)
   2-C-methyl-D-erythritol 2,4-cyclodiphosphate + Nicotinamide adenine dinucleotide - reduced => 1-hydroxy-2-methyl-2-(E)-butenyl 4-diphosphate + H2O + Nicotinamide adenine dinucleotide  (cytosol)
   Genes: WP_009051054.1 or WP_038632341.1

8. 1-hydroxy-2-methyl-2-(E)-butenyl 4-diphosphate reductase (dmpp) (DMPPS), EC 1.17.1.2
   H+ + 1-hydroxy-2-methyl-2-(E)-butenyl 4-diphosphate + Nicotinamide adenine dinucleotide - reduced => Dimethylallyl diphosphate + H2O + Nicotinamide adenine dinucleotide  (cytosol)
   Genes: WP_007931318.1 or WP_038632343.1

9. Dimethylallyltranstransferase (DMATT), EC 2.5.1.1
   Dimethylallyl diphosphate + Isopentenyl diphosphate => Geranyl diphosphate + Diphosphate  (cytosol)
   Genes: WP_038575447.1 or WP_080710540.1

10. Geranyltranstransferase (GRTT), EC 2.5.1.10
   Geranyl diphosphate + Isopentenyl diphosphate => Farnesyl diphosphate + Diphosphate  (cytosol)
   Genes: WP_038575447.1 or WP_080710540.1

11. Heme O synthase (HEMEOS), EC 2.5.1.-
   Farnesyl diphosphate + H2O + Protoheme => Heme O + Diphosphate  (cytosol)
   Genes: WP_007929705.1 or WP_009046269.1

12. Octaprenyl pyrophosphate synthase (OCTDPS), EC 2.5.1.90
   Farnesyl diphosphate + 5 Isopentenyl diphosphate => All-trans-Octaprenyl diphosphate + 5 Diphosphate  (cytosol)
   Genes: WP_009045711.1

13. 1,4-dihydroxy-2-naphthoate octaprenyltransferase (DHNAOT)
   1,4-Dihydroxy-2-naphthoate + All-trans-Octaprenyl diphosphate => 2-Demethylmenaquinone 8 + CO2 + H+ + Diphosphate  (cytosol)

14. S-adenosylmethione:2-demethylmenaquinone methyltransferase (AMMQT8_2)
   2-Demethylmenaquinone 8 + S-Adenosyl-L-methionine => S-Adenosyl-L-homocysteine + H+ + Menaquinone 8  (cytosol)
   Genes: WP_007925879.1 or WP_009042919.1 or WP_038634461.1

15. L-aspartate oxidase (ASPO4)
   L-Aspartate + Menaquinone 8 => H+ + Iminoaspartate + Menaquinol 8  (cytosol)
   Genes: WP_038635291.1

16. Quinolinate synthase (QULNS), EC 2.5.1.72
   Dihydroxyacetone phosphate + Iminoaspartate => 2 H2O + Phosphate + Quinolinate  (cytosol)
   Genes: WP_009050431.1

17. Nicotinate-nucleotide diphosphorylase (carboxylating) (NNDPR), EC 2.4.2.19
   2 H+ + 5-Phospho-alpha-D-ribose 1-diphosphate + Quinolinate => CO2 + Nicotinate D-ribonucleotide + Diphosphate  (cytosol)
   Genes: WP_009046940.1

18. Hydroxybenzoate octaprenyltransferase (HBZOPT), EC 2.5.1.39
   4-Hydroxybenzoate + All-trans-Octaprenyl diphosphate => 3-Octaprenyl-4-hydroxybenzoate + Diphosphate  (cytosol)
   Genes: WP_009051597.1

19. Octaprenyl-hydroxybenzoate decarboxylase (OPHBDC), EC 4.1.1.98
   3-Octaprenyl-4-hydroxybenzoate + H+ => 2-Octaprenylphenol + CO2  (cytosol)
   Genes: WP_009046125.1

20. 2-Octaprenylphenol hydroxylase (OPHHX)
   2-Octaprenylphenol + 0.5 O2 => 2-Octaprenyl-6-hydroxyphenol  (cytosol)
   Genes: WP_038630411.1

21. Undecaprenyl diphosphate synthase (UDCPDPS), EC 2.5.1, 2.5.1.31, 2.5.1.
   Farnesyl diphosphate + 8 Isopentenyl diphosphate => 8 Diphosphate + Undecaprenyl diphosphate  (cytosol)
   Genes: WP_009047213.1

22. Isopentenyl-diphosphate D-isomerase (IPDDI), EC 5.3.3.2
   Isopentenyl diphosphate <=> Dimethylallyl diphosphate  (cytosol)
   Genes: WP_009046778.1

23. 1-hydroxy-2-methyl-2-(E)-butenyl 4-diphosphate reductase (ipdp) (IPDPS), EC 1.17.1.2
   H+ + 1-hydroxy-2-methyl-2-(E)-butenyl 4-diphosphate + Nicotinamide adenine dinucleotide - reduced => H2O + Isopentenyl diphosphate + Nicotinamide adenine dinucleotide  (cytosol)
   Genes: WP_007931318.1 or WP_009050944.1 or WP_038632343.1

24. Pyridoxine 5'-phosphate synthase (PDX5PS)
   1-deoxy-D-xylulose 5-phosphate + Nicotinamide adenine dinucleotide + O-Phospho-4-hydroxy-L-threonine => CO2 + H+ + 2 H2O + Nicotinamide adenine dinucleotide - reduced + Pyridoxine 5'-phosphate + Phosphate  (cytosol)
   Genes: WP_038630664.1 and WP_038636366.1

25. Pyridoxine 5'-phosphate oxidase (PDX5POi), EC 1.4.3.5
   O2 + Pyridoxine 5'-phosphate => Hydrogen peroxide + Pyridoxal 5'-phosphate  (cytosol)
   Genes: WP_038630777.1 or WP_038635117.1

26. D-alanine transaminase (ALATA_D2)
   D-Alanine + Pyridoxal 5'-phosphate => Pyridoxamine 5'-phosphate + Pyruvate  (cytosol)
   Genes: WP_009050320.1 or WP_038634967.1

27. Pyridoxamine 5'-phosphate oxidase (PYAM5PO), EC 1.4.3.5
   H2O + O2 + Pyridoxamine 5'-phosphate => Hydrogen peroxide + Ammonium + Pyridoxal 5'-phosphate  (cytosol)
   Genes: WP_038635117.1

28. Alanine transaminase (ALATA_L2)
   L-Alanine + Pyridoxal 5'-phosphate => Pyridoxamine 5'-phosphate + Pyruvate  (cytosol)
   Genes: WP_009050320.1 or WP_038634967.1

29. Pyridoxal 5-phosphate phosphatase (PYDXPP), EC 3.1.3.74
   H2O + Pyridoxal 5'-phosphate => Phosphate + Pyridoxal  (cytosol)
   Genes: WP_007927602.1 or WP_009048864.1

30. Pyridoxal kinase (PYDXK), EC 2.7.1.35
   ATP + Pyridoxal => ADP + H+ + Pyridoxal 5'-phosphate  (cytosol)

31. Pyridoxine 5-phosphate phosphatase (PDXPP), EC 3.1.3.74
   H2O + Pyridoxine 5'-phosphate => Phosphate + Pyridoxine  (cytosol)
   Genes: WP_007927602.1

32. Thiazole phosphate synthesis (THZPSN)
   ATP + L-Cysteine + 1-deoxy-D-xylulose 5-phosphate + L-Tyrosine => 4-Methyl-5-(2-phosphoethyl)-thiazole + L-Alanine + AMP + CO2 + H+ + H2O + Diphosphate + 4-Hydroxy-benzyl alcohol  (cytosol)
   Genes: WP_038579841.1 or WP_038635549.1

33. Thiamine-phosphate diphosphorylase (TMPPP), EC 2.5.1.3
   2-Methyl-4-amino-5-hydroxymethylpyrimidine diphosphate + 4-Methyl-5-(2-phosphoethyl)-thiazole + H+ => Diphosphate + Thiamin monophosphate  (cytosol)
   Genes: WP_028683497.1

34. Thiamine-phosphate kinase (TMPK), EC 2.7.4.16
   ATP + Thiamin monophosphate => ADP + Thiamine diphosphate  (cytosol)
   Genes: WP_016702616.1 or WP_038635549.1

35. Thiamin pyrophosphatase (TDP), EC 3.6.1.15
   H2O + Thiamine diphosphate => H+ + Phosphate + Thiamin monophosphate  (cytosol)
   Genes: WP_038577852.1

36. S-adenosylmethione:2-demthylmenaquinole methyltransferase (menaquinone 8) (AMMQLT8), EC 2.1.1.163
   2-Demethylmenaquinol 8 + S-Adenosyl-L-methionine => S-Adenosyl-L-homocysteine + H+ + Menaquinol 8  (cytosol)
   Genes: WP_007925879.1

37. 4-amino-2-methyl-5-phosphomethylpyrimidine synthetase (AMPMS2)
   5-amino-1-(5-phospho-D-ribosyl)imidazole + H2O + Nicotinamide adenine dinucleotide => 4-Amino-2-methyl-5-phosphomethylpyrimidine + 2 Formate + 3 H+ + Nicotinamide adenine dinucleotide - reduced  (cytosol)
   Genes: WP_009046670.1

38. Phosphomethylpyrimidine kinase (PMPK), EC 2.7.4.7
   4-Amino-2-methyl-5-phosphomethylpyrimidine + ATP => 2-Methyl-4-amino-5-hydroxymethylpyrimidine diphosphate + ADP  (cytosol)
   Genes: WP_028683497.1 or WP_038636940.1

39. 2-Methyl-4-amino-5-hydroxymethylpyrimidine diphosphatase (2MAHMP)
   2-Methyl-4-amino-5-hydroxymethylpyrimidine diphosphate + H2O => 4-Amino-2-methyl-5-phosphomethylpyrimidine + H+ + Phosphate  (cytosol)
   Genes: WP_009048864.1 or WP_038577852.1

40. 5-amino-6-(5-phosphoribosylamino)uracil reductase (APRAUR), EC 1.1.1.193
   5-Amino-6-(5'-phosphoribosylamino)uracil + H+ + Nicotinamide adenine dinucleotide phosphate - reduced => 5-Amino-6-(5'-phosphoribitylamino)uracil + Nicotinamide adenine dinucleotide phosphate  (cytosol)
   Genes: WP_038635553.1

41. Pyrimidine phosphatase (PMDPHT), EC 3.1.3.-
   5-Amino-6-(5'-phosphoribitylamino)uracil + H2O => 4-(1-D-Ribitylamino)-5-aminouracil + Phosphate  (cytosol)
   Genes: WP_009047590.1

42. Riboflavin synthase (RBFSa), EC 2.5.1.78
   4-(1-D-Ribitylamino)-5-aminouracil + 3,4-dihydroxy-2-butanone 4-phosphate => 6,7-Dimethyl-8-(1-D-ribityl)lumazine + 2 H2O + Phosphate  (cytosol)
   Genes: WP_007924117.1

43. Riboflavin synthase (RBFSb), EC 2.5.1.9
   2 6,7-Dimethyl-8-(1-D-ribityl)lumazine => 4-(1-D-Ribitylamino)-5-aminouracil + Riboflavin  (cytosol)
   Genes: WP_009051091.1

44. Riboflavin kinase (RBFK), EC 2.7.1.26
   ATP + Riboflavin => ADP + FMN + H+  (cytosol)
   Genes: WP_009047886.1 or WP_080577960.1

45. FMN adenylyltransferase (FMNAT), EC 2.7.7.2
   ATP + FMN + H+ => Flavin adenine dinucleotide oxidized + Diphosphate  (cytosol)
   Genes: WP_080577960.1

46. FMN reductase (FMNRx), EC 1.5.1.42
   FMN + H+ + Nicotinamide adenine dinucleotide - reduced => Reduced FMN + Nicotinamide adenine dinucleotide  (cytosol)
   Genes: WP_009048715.1 or WP_009051236.1 or WP_038635977.1

47. FMN reductase (FMNRx2), EC 1.5.1.39
   FMN + H+ + Nicotinamide adenine dinucleotide phosphate - reduced => Reduced FMN + Nicotinamide adenine dinucleotide phosphate  (cytosol)
   Genes: WP_007928287.1 or WP_009048715.1 or WP_038635977.1

48. Aspartate 1-decarboxylase (ASP1DC), EC 4.1.1.15
   L-Aspartate + H+ => Beta-Alanine + CO2  (cytosol)
   Genes: WP_007924662.1

49. Pantothenate synthase (PANTS), EC 6.3.2.1
   Beta-Alanine + ATP + (R)-Pantoate => AMP + H+ + (R)-Pantothenate + Diphosphate  (cytosol)
   Genes: WP_009050899.1

50. Pantothenate kinase (PNTK), EC 2.7.1.33
   ATP + (R)-Pantothenate => D-4'-Phosphopantothenate + ADP + H+  (cytosol)
   Genes: WP_038635601.1

51. L-aspartate oxidase (ASPO3)
   L-Aspartate + Ubiquinone-8 => H+ + Iminoaspartate + Ubiquinol-8  (cytosol)
   Genes: WP_038635291.1

52. L-aspartate oxidase (ASPO5), EC 1.5.99
   L-Aspartate + Fumarate => H+ + Iminoaspartate + Succinate  (cytosol)
   Genes: WP_038635291.1

53. L-aspartate oxidase (ASPO6), EC 1.4.3.16
   L-Aspartate + O2 => H+ + Hydrogen peroxide + Iminoaspartate  (cytosol)
   Genes: WP_028681766.1 or WP_038635291.1

54. Biotin synthase (ala-L producing) (BTS2)
   L-Cysteine + Dethiobiotin => L-Alanine + Biotin + 2 H+  (cytosol)
   Genes: WP_038636312.1

55. Biotin synthase (BTS3r), EC 2.8.1.6
   Dethiobiotin + 2 Sulfur <=> Biotin + Hydrogen sulfide  (cytosol)

56. Biotin synthase (BTS4), EC 2.8.1.6
   S-Adenosyl-L-methionine + Dethiobiotin + Sulfur => Biotin + 5'-Deoxyadenosine + H+ + L-Methionine  (cytosol)
   Genes: WP_038636312.1

57. 5'-deoxyadenosine nuclosidase (5DOAN)
   5'-Deoxyadenosine + H2O => 5'-deoxyribose + Adenine  (cytosol)

58. Chorismate pyruvate lyase (CHRPL), EC 4.1.3.40
   Chorismate => 4-Hydroxybenzoate + Pyruvate  (cytosol)
   Genes: WP_038635826.1

59. Cyclic pyranopterin monophosphate synthase (CPMPS), EC 4.1.99.18
   GTP + H2O => Cyclic pyranopterin monophosphate + Diphosphate  (cytosol)
   Genes: WP_009047842.1 and WP_038633169.1

60. Molybdopterin synthase (MPTS)
   Cyclic pyranopterin monophosphate + Cu2+ + 2 MoaD Protein with thiocarboxylate => 5 H+ + 2 MoaD Protein with carboxylate + Molybdopterin  (cytosol)
   Genes: WP_007929122.1 and WP_038633579.1

61. Molybdopterin synthase sulfurylase (MPTSS)
   ATP + H+ + MoaD Protein with carboxylate => MoaD Protein with bound AMP + Diphosphate  (cytosol)
   Genes: WP_023967387.1

62. MoaD sulfuration (nadh, assumed) (MOADSUx)
   IscS with bound sulfur + MoaD Protein with bound AMP + Nicotinamide adenine dinucleotide - reduced => AMP + IscS sulfur acceptor protein + MoaD Protein with thiocarboxylate + Nicotinamide adenine dinucleotide  (cytosol)
   Genes: WP_007929122.1 and WP_009050642.1

63. ISC Cysteine desulfuration (ICYSDS)
   L-Cysteine + IscS sulfur acceptor protein => L-Alanine + IscS with bound sulfur  (cytosol)
   Genes: WP_009050642.1

64. ISC [2Fe-2S] regeneration (I2FE2SR)
   [2Fe-1S] desulfurated iron-sulfur cluster + IscS with bound sulfur + IscU scaffold protein => 4 H+ + IscS sulfur acceptor protein + IscU with bound [2Fe-2S] cluster  (cytosol)
   Genes: WP_007929523.1 and WP_009050642.1

65. ISC [2Fe-2S] Synthesis II (I2FE2SS2)
   Flavin adenine dinucleotide reduced + 2 Fe2+ + 2 IscS with bound sulfur + IscU with bound [2Fe-2S] cluster => Flavin adenine dinucleotide oxidized + 6 H+ + 2 IscS sulfur acceptor protein + IscU with two bound [2Fe-2S] clusters  (cytosol)
   Genes: WP_007926670.1 and WP_007929523.1 and WP_009050642.1

66. ISC [4Fe-4S] Reduction (I4FE4SR)
   Flavin adenine dinucleotide reduced + 2 H+ + IscU with two bound [2Fe-2S] clusters => Flavin adenine dinucleotide oxidized + IscU with bound [4Fe-4S] cluster  (cytosol)
   Genes: WP_007929523.1

67. ISC [4Fe-4S] Transfer (I4FE4ST)
   4 H+ + IscU with bound [4Fe-4S] cluster => [4Fe-4S] iron-sulfur cluster + IscU scaffold protein  (cytosol)
   Genes: WP_007929523.1 and WP_007929524.1

68. Iron-sulfur cluster damage (peroxide, spontaneous) (FESD1s)
   2 [4Fe-4S] iron-sulfur cluster + 2 H+ + Hydrogen peroxide => 2 [3Fe-4S] damaged iron-sulfur cluster + 2 Fe3+ + 2 H2O  (cytosol)
   Genes: none (spontaneous)

69. Iron-sulfur cluster repair (FESR)
   [3Fe-4S] damaged iron-sulfur cluster + Fe2+ => [4Fe-4S] iron-sulfur cluster  (cytosol)
   Genes: WP_009049461.1

70. Lipoate synthase (LIPOS)
   [4Fe-4S] iron-sulfur cluster + 2 S-Adenosyl-L-methionine + H+ + Nicotinamide adenine dinucleotide + Octanoate (protein bound) => [2Fe-2S] iron-sulfur cluster + 2 5'-Deoxyadenosine + 2 Fe2+ + Lipoate (protein bound) + 2 L-Methionine + Nicotinamide adenine dinucleotide - reduced  (cytosol)
   Genes: WP_028683491.1

71. Biotin synthase (BTS5)
   [2Fe-2S] iron-sulfur cluster + S-Adenosyl-L-methionine + Dethiobiotin => [2Fe-1S] desulfurated iron-sulfur cluster + Biotin + 5'-Deoxyadenosine + H+ + L-Methionine  (cytosol)
   Genes: WP_038636312.1

72. Ferrochelatase (FCLT), EC 4.99.1.1
   Fe2+ + Protoporphyrin => 2 H+ + Protoheme  (cytosol)
   Genes: WP_038635053.1

73. Sirohydrochlorin ferrochelatase (SHCHF), EC 4.99.1.4
   Fe2+ + Sirohydrochlorin => 3 H+ + Siroheme  (cytosol)
   Genes: WP_038633625.1

74. Fe(III) reduction (FE3Ri)
   Flavin adenine dinucleotide reduced + 2 Fe3+ => Flavin adenine dinucleotide oxidized + 2 Fe2+ + 2 H+  (cytosol)
   Genes: WP_038635977.1

75. ISC [2Fe-2S] Transfer (I2FE2ST)
   4 H+ + IscU with bound [2Fe-2S] cluster => [2Fe-2S] iron-sulfur cluster + IscU scaffold protein  (cytosol)
   Genes: WP_007929523.1 and WP_007929524.1

76. Molybdopterin adenylyltransferase (MPTAT), EC 2.7.7.75
   ATP + H+ + Molybdopterin => Adenylated molybdopterin + Diphosphate  (cytosol)
   Genes: WP_016704278.1

77. Bis-molybdenum cofactor synthase (BMOCOS)
   Molybdenum cofactor + Adenylated molybdopterin => AMP + Bis-molybdenum cofactor + Cu2+  (cytosol)
   Genes: WP_038633146.1 or WP_038634101.1

78. Bis-molybdopterin guanine dinucleotide synthase (single GDP) (BMOGDS1)
   Bis-molybdenum cofactor + GTP + H+ => Bis-molybdopterin mono-guanine dinucleotide + Diphosphate  (cytosol)
   Genes: WP_038633573.1

79. Bis-molybdopterin guanine dinucleotide synthase (BMOGDS2)
   Bis-molybdopterin mono-guanine dinucleotide + GTP + H+ => Bis-molybdopterin guanine dinucleotide + Diphosphate  (cytosol)
   Genes: WP_038633573.1

80. Molybdenum cofactor synthase (MOCOS)
   2 H+ + Molybdate + Adenylated molybdopterin => AMP + Cu2+ + H2O + Molybdenum cofactor  (cytosol)
   Genes: WP_038633146.1 or WP_038634101.1

81. 3,4-Dihydroxy-2-butanone-4-phosphate synthase (DB4PS), EC 4.1.99.12
   D-Ribulose 5-phosphate => 3,4-dihydroxy-2-butanone 4-phosphate + Formate + H+  (cytosol)
   Genes: WP_016702666.1

82. Dihydrofolate synthase (DHFS), EC 6.3.2.17
   ATP + Dihydropteroate + L-Glutamate => ADP + 7,8-Dihydrofolate + H+ + Phosphate  (cytosol)
   Genes: WP_038631282.1

83. Dihydrofolate reductase (DHFR), EC 1.5.1.3
   7,8-Dihydrofolate + H+ + Nicotinamide adenine dinucleotide phosphate - reduced <=> Nicotinamide adenine dinucleotide phosphate + 5,6,7,8-Tetrahydrofolate  (cytosol)
   Genes: WP_028681671.1 or WP_038636054.1

84. Erythrose 4-phosphate dehydrogenase (E4PD), EC 1.2.1.72
   D-Erythrose 4-phosphate + H2O + Nicotinamide adenine dinucleotide <=> 4-Phospho-D-erythronate + 2 H+ + Nicotinamide adenine dinucleotide - reduced  (cytosol)
   Genes: WP_038636142.1

85. Erythronate 4-phosphate (4per) dehydrogenase (PERD), EC 1.1.1.290
   4-Phospho-D-erythronate + Nicotinamide adenine dinucleotide <=> H+ + Nicotinamide adenine dinucleotide - reduced + 2-Oxo-3-hydroxy-4-phosphobutanoate  (cytosol)
   Genes: WP_038631230.1 or WP_038631915.1

86. O-Phospho-4-hydroxy-L-threonine:2-oxoglutarate aminotransferase (OHPBAT), EC 2.6.1.52
   L-Glutamate + 2-Oxo-3-hydroxy-4-phosphobutanoate <=> 2-Oxoglutarate + O-Phospho-4-hydroxy-L-threonine  (cytosol)
   Genes: WP_038636802.1

87. 4-Hydroxy-L-threonine synthase (4HTHRS), EC 4.2.3.1
   H2O + O-Phospho-4-hydroxy-L-threonine => 4-Hydroxy-L-threonine + Phosphate  (cytosol)
   Genes: WP_016702738.1

88. 4-Hydroxy-L-threonine kinase (4HTHRK), EC 2.7.1
   4-Hydroxy-L-threonine + ATP => ADP + H+ + O-Phospho-4-hydroxy-L-threonine  (cytosol)

89. FAD reductase (FADRx), EC 1.5.1.45
   Flavin adenine dinucleotide oxidized + H+ + Nicotinamide adenine dinucleotide - reduced => Flavin adenine dinucleotide reduced + Nicotinamide adenine dinucleotide  (cytosol)
   Genes: WP_009049300.1 or WP_038635977.1

90. Gamma-glutamylcysteine synthetase (GLUCYS), EC 6.3.2.2
   ATP + L-Cysteine + L-Glutamate => ADP + Gamma-L-Glutamyl-L-cysteine + H+ + Phosphate  (cytosol)
   Genes: WP_029526325.1

91. Glutathione synthetase (GTHS), EC 6.3.2.3
   ATP + Gamma-L-Glutamyl-L-cysteine + Glycine => ADP + Reduced glutathione + H+ + Phosphate  (cytosol)
   Genes: WP_009051309.1

92. Formaldehyde glutathione ligase (spontaneous) (FALGTHLs), EC 4.4.1.22
   Formaldehyde + Reduced glutathione <=> Hydroxymethylglutathione  (cytosol)
   Genes: none (spontaneous)

93. Formaldehyde dehydrogenase (FALDH2), EC 1.1.1, 1.1.1.284
   Hydroxymethylglutathione + Nicotinamide adenine dinucleotide <=> S-Formylglutathione + H+ + Nicotinamide adenine dinucleotide - reduced  (cytosol)
   Genes: WP_007924035.1

94. S-Formylglutathione hydralase (SFGTHi), EC 3.1.2.12
   S-Formylglutathione + H2O => Formate + Reduced glutathione + H+  (cytosol)
   Genes: WP_038630721.1

95. Glutathione oxidoreductase (GTHOr), EC 1.8.1.7
   Oxidized glutathione + H+ + Nicotinamide adenine dinucleotide phosphate - reduced <=> 2 Reduced glutathione + Nicotinamide adenine dinucleotide phosphate  (cytosol)
   Genes: WP_038632849.1

96. Glutathione hydralase (periplasmic) (GTHRDHpp), EC 3.4.19, 3.4.19.13
   Reduced glutathione + H2O => Cys-Gly + L-Glutamate  (periplasm)
   Genes: WP_038630553.1

97. GTP cyclohydrolase I (GTPCI), EC 3.5.4.16
   GTP + H2O => 2-Amino-4-hydroxy-6-(erythro-1,2,3-trihydroxypropyl)dihydropteridine triphosphate + Formate + H+  (cytosol)
   Genes: WP_003204506.1 or WP_009047022.1 or WP_038635765.1

98. Dihydroneopterin triphosphate pyrophosphatase (DNTPPA), EC 3.6.1.67
   2-Amino-4-hydroxy-6-(erythro-1,2,3-trihydroxypropyl)dihydropteridine triphosphate + H2O => Dihydroneopterin monophosphate + H+ + Diphosphate  (cytosol)
   Genes: WP_007927344.1 or WP_038630369.1 or WP_038630471.1 or WP_038631212.1 or WP_038634692.1 or WP_038636029.1

99. Dihydroneopterin monophosphate dephosphorylase (DNMPPA), EC 3.6.1.-
   Dihydroneopterin monophosphate + H2O => Dihydroneopterin + Phosphate  (cytosol)
   Genes: WP_007927344.1 or WP_038630369.1 or WP_038631212.1 or WP_038636029.1

100. GTP diphosphokinase (GTPDPK), EC 2.7.6.5
   ATP + GTP => AMP + Guanosine 3'-diphosphate 5'-triphosphate + H+  (cytosol)
   Genes: WP_009050274.1 or WP_038631987.1

101. Guanosine-5'-triphosphate,3'-diphosphate diphosphatase (GTPDPDP), EC 3.6.1.40
   Guanosine 3'-diphosphate 5'-triphosphate + H2O => H+ + Phosphate + Guanosine 3',5'-bis(diphosphate)  (cytosol)
   Genes: WP_009051421.1 or WP_038631411.1

102. Guanosine-3',5'-bis(diphosphate) 3'-diphosphatase (PPGPPDP), EC 3.1.7.2
   H2O + Guanosine 3',5'-bis(diphosphate) => GDP + Diphosphate  (cytosol)
   Genes: WP_007921131.1

103. Hydroxymethylpyrimidine kinase (ATP) (HMPK1), EC 2.7.1.49
   4-Amino-5-hydroxymethyl-2-methylpyrimidine + ATP => 4-Amino-2-methyl-5-phosphomethylpyrimidine + ADP + H+  (cytosol)
   Genes: WP_009047018.1 or WP_028683497.1 or WP_038636940.1

104. Isochorismate synthase (ICHORS), EC 5.4.4.2
   Chorismate <=> Isochorismate  (cytosol)
   Genes: WP_038635115.1

105. Isochorismatase (ICHORT), EC 3.3.2.1
   H2O + Isochorismate => 2,3-Dihydro-2,3-dihydroxybenzoate + Pyruvate  (cytosol)
   Genes: WP_009050821.1

106. 2,3-dihydro-2,3-dihydroxybenzoate dehydrogenase (DHBD), EC 1.3.1.28
   2,3-Dihydro-2,3-dihydroxybenzoate + Nicotinamide adenine dinucleotide <=> 2,3-Dihydroxybenzoate + H+ + Nicotinamide adenine dinucleotide - reduced  (cytosol)
   Genes: WP_038635137.1

107. 2,3-dihydroxybenzoate adenylate synthase (DHBS), EC 2.7.7.58
   2,3-Dihydroxybenzoate + ATP + H+ => (2,3-Dihydroxybenzoyl)adenylate + Diphosphate  (cytosol)

108. Enterochelin synthase (ENTCS)
   3 (2,3-Dihydroxybenzoyl)adenylate + 3 L-seryl-AMP => 6 AMP + Enterochelin + 9 H+  (cytosol)
   Genes: WP_038634305.1

109. Enterochelin synthase (ENTCS_1)
   3 (2,3-Dihydroxybenzoyl)adenylate + 3 L-seryl-AMP => 6 AMP + Enterochelin + 6 H+  (cytosol)
   Genes: WP_038634305.1

110. Lipoyl(octanoyl) transferase (LIPOCT)
   H+ + Octanoyl-ACP (n-C8:0ACP) => Acyl carrier protein + Octanoate (protein bound)  (cytosol)
   Genes: WP_038635509.1

111. 3-methyl-2-oxobutanoate hydroxymethyltransferase (MOHMT), EC 2.1.2.11
   3-Methyl-2-oxobutanoate + H2O + 5,10-Methylenetetrahydrofolate => 2-Dehydropantoate + 5,6,7,8-Tetrahydrofolate  (cytosol)
   Genes: WP_009050860.1 or WP_009050898.1

112. 2-dehydropantoate 2-reductase (DPR), EC 1.1.1.169
   2-Dehydropantoate + H+ + Nicotinamide adenine dinucleotide phosphate - reduced => Nicotinamide adenine dinucleotide phosphate + (R)-Pantoate  (cytosol)
   Genes: WP_016704335.1 or WP_038631878.1 or WP_038634690.1

113. NAD diphosphatase (NADDP), EC 3.6.1.9
   H2O + Nicotinamide adenine dinucleotide => AMP + 2 H+ + NMN  (cytosol)
   Genes: WP_009049279.1 or WP_038631194.1

114. NAD kinase (NADK), EC 2.7.1.23
   ATP + Nicotinamide adenine dinucleotide => ADP + H+ + Nicotinamide adenine dinucleotide phosphate  (cytosol)
   Genes: WP_007920913.1

115. Nmn hydrolysis (NMNR), EC 3.1.3.5
   H2O + NMN => Phosphate + N Ribosylnicotinamide C11H15N2O5  (extracellular space)
   Genes: WP_007930577.1

116. Nicotinamidase (NNAM), EC 3.5.1.19
   H2O + Nicotinamide => Nicotinate + Ammonium  (cytosol)
   Genes: WP_009048188.1 or WP_016704153.1

117. Nicotinic acid mononucleotide pyrophosphorylase (NAMNPP), EC 6.3.4.21
   ATP + H2O + Nicotinate + 5-Phospho-alpha-D-ribose 1-diphosphate => ADP + Nicotinate D-ribonucleotide + Phosphate + Diphosphate  (cytosol)
   Genes: WP_009046709.1

118. Phosphopantothenoylcysteine decarboxylase (PPCDC), EC 4.1.1.36
   N-((R)-4-Phosphopantothenoyl)-L-cysteine + H+ => CO2 + Pantetheine 4'-phosphate  (cytosol)
   Genes: WP_016703156.1

119. Pantetheine-phosphate adenylyltransferase (PTPATi), EC 2.7.7.3
   ATP + H+ + Pantetheine 4'-phosphate => Dephospho-CoA + Diphosphate  (cytosol)
   Genes: WP_003229157.1

120. Dephospho-CoA kinase (DPCOAK), EC 2.7.1.24
   ATP + Dephospho-CoA => ADP + Coenzyme A + H+  (cytosol)
   Genes: WP_009045669.1

121. Ribosylnicotinamide kinase (RNMK), EC 2.7.1.22
   ATP + N Ribosylnicotinamide C11H15N2O5 => ADP + H+ + NMN  (cytosol)
   Genes: WP_038632792.1

122. (L-seryl)adenylate synthase (SERASr)
   ATP + H+ + L-Serine <=> Diphosphate + L-seryl-AMP  (cytosol)
   Genes: WP_038630320.1

123. O-succinylbenzoate-CoA synthase (SUCBZS), EC 4.2.1.113
   2-Succinyl-6-hydroxy-2,4-cyclohexadiene-1-carboxylate => H2O + O-Succinylbenzoate  (cytosol)

124. O-succinylbenzoate-CoA ligase (SUCBZL), EC 6.2.1.26
   ATP + Coenzyme A + O-Succinylbenzoate => AMP + Diphosphate + O-Succinylbenzoyl-CoA  (cytosol)
   Genes: WP_038631808.1 or WP_038632735.1

125. Naphthoate synthase (NPHS), EC 4.1.3.36
   O-Succinylbenzoyl-CoA => Coenzyme A + 1,4-Dihydroxy-2-naphthoate  (cytosol)
   Genes: WP_038634286.1

126. Coproporphyrinogen oxidase (O2 required) (CPPPGO), EC 1.3.3.3
   Coproporphyrinogen III + 2 H+ + O2 => 2 CO2 + 2 H2O + Protoporphyrinogen IX  (cytosol)
   Genes: WP_038635676.1

127. Protoporphyrinogen oxidase (aerobic) (PPPGO), EC 1.3.3.4
   1.5 O2 + Protoporphyrinogen IX => 3 H2O + Protoporphyrin  (cytosol)
   Genes: WP_016702775.1 or WP_028683382.1

128. Oxygen Independent coproporphyrinogen-III oxidase (CPPPGO2), EC 1.3.99.22
   2 S-Adenosyl-L-methionine + Coproporphyrinogen III => 2 CO2 + 2 5'-Deoxyadenosine + 2 L-Methionine + Protoporphyrinogen IX  (cytosol)
   Genes: WP_009047937.1 or WP_038636090.1

129. Glutamate-1-semialdehyde aminotransferase (G1SAT), EC 5.4.3.8
   L-Glutamate 1-semialdehyde <=> 5-Amino-4-oxopentanoate  (cytosol)
   Genes: WP_009045779.1 or WP_038632700.1

130. Porphobilinogen synthase (PPBNGS), EC 4.2.1.24
   2 5-Amino-4-oxopentanoate => H+ + 2 H2O + Porphobilinogen  (cytosol)
   Genes: WP_009048237.1 or WP_009051423.1

131. Hydroxymethylbilane synthase (HMBS), EC 4.3.1.8
   H2O + 4 Porphobilinogen => Hydroxymethylbilane + 4 Ammonium  (cytosol)
   Genes: WP_038635950.1

132. Uroporphyrinogen-III synthase (UPP3S), EC 4.2.1.75
   Hydroxymethylbilane => H2O + Uroporphyrinogen III  (cytosol)
   Genes: WP_009051437.1

133. Uroporphyrinogen methyltransferase (UPP3MT), EC 2.1.1.107
   2 S-Adenosyl-L-methionine + Uroporphyrinogen III => 2 S-Adenosyl-L-homocysteine + Dihydrosirohydrochlorin + H+  (cytosol)
   Genes: WP_028682001.1 or WP_038633625.1 or WP_038635953.1

134. Sirohydrochlorin dehydrogenase (NAD) (SHCHD2), EC 1.3.1.76
   Dihydrosirohydrochlorin + Nicotinamide adenine dinucleotide => H+ + Nicotinamide adenine dinucleotide - reduced + Sirohydrochlorin  (cytosol)
   Genes: WP_038633625.1

135. Uroporphyrinogen decarboxylase (uroporphyrinogen III) (UPPDC1), EC 4.1.1.37
   4 H+ + Uroporphyrinogen III => 4 CO2 + Coproporphyrinogen III  (cytosol)
   Genes: WP_009046605.1

136. Glutamyl-tRNA reductase (GLUTRR), EC 1.2.1.70
   L-Glutamyl-tRNA(Glu) + H+ + Nicotinamide adenine dinucleotide phosphate - reduced => L-Glutamate 1-semialdehyde + Nicotinamide adenine dinucleotide phosphate + TRNA (Glu)  (cytosol)
   Genes: WP_038635064.1

137. Glutamyl-tRNA synthetase (GLUTRS), EC 6.1.1.24
   ATP + L-Glutamate + TRNA (Glu) => AMP + L-Glutamyl-tRNA(Glu) + Diphosphate  (cytosol)
   Genes: WP_007922014.1 or WP_009050893.1 or WP_038632088.1

Genes: WP_009048864.1, WP_038577852.1, WP_016702738.1, WP_009047838.1, WP_038631123.1, WP_009050320.1, WP_038634967.1, WP_007925879.1, WP_009042919.1, WP_038634461.1, WP_009046670.1, WP_038635553.1, WP_007924662.1, WP_038635291.1, WP_028681766.1, WP_038633146.1, WP_038634101.1, WP_038633573.1, WP_038636312.1, WP_009050791.1, WP_038635826.1, WP_009047842.1, WP_038633169.1, WP_038635676.1, WP_009047937.1, WP_038636090.1, WP_016702666.1, WP_038635137.1, WP_028681671.1, WP_038636054.1, WP_038631282.1, WP_038575447.1, WP_080710540.1, WP_007931318.1, WP_038632343.1, WP_007927344.1, WP_038630369.1, WP_038631212.1, WP_038636029.1, WP_038630471.1, WP_038634692.1, WP_009045669.1, WP_016704335.1, WP_038631878.1, WP_038634690.1, WP_038630715.1, WP_038632349.1, WP_038632347.1, WP_038635539.1, WP_038636142.1, WP_038634305.1, WP_009049300.1, WP_038635977.1, WP_007924035.1, WP_038635053.1, WP_009049461.1, WP_080577960.1, WP_009048715.1, WP_009051236.1, WP_007928287.1, WP_009045779.1, WP_038632700.1, WP_029526325.1, WP_038635064.1, WP_007922014.1, WP_009050893.1, WP_038632088.1, WP_038632849.1, WP_038630553.1, WP_009051309.1, WP_003204506.1, WP_009047022.1, WP_038635765.1, WP_009051421.1, WP_038631411.1, WP_009050274.1, WP_038631987.1, WP_009051597.1, WP_007929705.1, WP_009046269.1, WP_038635950.1, WP_009047018.1, WP_028683497.1, WP_038636940.1, WP_007929523.1, WP_009050642.1, WP_007926670.1, WP_007929524.1, WP_038635115.1, WP_009050821.1, WP_009046778.1, WP_009050944.1, WP_038635509.1, WP_028683491.1, WP_009051054.1, WP_038632341.1, WP_007924033.1, WP_016705315.1, WP_007929122.1, WP_009050860.1, WP_009050898.1, WP_016704278.1, WP_038633579.1, WP_023967387.1, WP_009049279.1, WP_038631194.1, WP_007920913.1, WP_009046709.1, WP_007930577.1, WP_009048188.1, WP_016704153.1, WP_009046940.1, WP_038634286.1, WP_009045711.1, WP_038636802.1, WP_009046125.1, WP_038630411.1, WP_009050899.1, WP_038630777.1, WP_038635117.1, WP_038630664.1, WP_038636366.1, WP_007927602.1, WP_038631230.1, WP_038631915.1, WP_009047590.1, WP_038635601.1, WP_009048237.1, WP_009051423.1, WP_016703156.1, WP_007921131.1, WP_016702775.1, WP_028683382.1, WP_003229157.1, WP_009050431.1, WP_009047886.1, WP_007924117.1, WP_009051091.1, WP_038632792.1, WP_038630320.1, WP_038630721.1, WP_038633625.1, WP_038631808.1, WP_038632735.1, WP_038579841.1, WP_038635549.1, WP_016702616.1, WP_009047213.1, WP_028682001.1, WP_038635953.1, WP_009051437.1, WP_009046605.1